Organism: Thioclava pacifica DSM 10166. Proteins placed by automatic annotation (unreviewed entries).

Sub-pathway: D-glyceraldehyde 3-phosphate and glycerone phosphate from D-glucose
Step 2 of 4: glucose-6-phosphate isomerase (EC 5.3.1.9). Genes: pgi (TP2_16140, A0A074JHS4)
  alpha-D-glucose 6-phosphate = beta-D-fructose 6-phosphate [RHEA:11816]
Step 4 of 4: fructose-bisphosphate aldolase (EC 4.1.2.13). Genes: TP2_09945 (A0A074J7E3)
  beta-D-fructose 1,6-bisphosphate = D-glyceraldehyde 3-phosphate + dihydroxyacetone phosphate [RHEA:14729]

Sub-pathway: D-glyceraldehyde 3-phosphate from glycerone phosphate
Step 1 of 1: triose-phosphate isomerase (EC 5.3.1.1). Genes: tpiA (TP2_10325, A0A074J7K8)
  D-glyceraldehyde 3-phosphate = dihydroxyacetone phosphate [RHEA:18585]

Sub-pathway: pyruvate from D-glyceraldehyde 3-phosphate
Step 2 of 5: phosphoglycerate kinase (EC 2.7.2.3). Genes: pgk (TP2_03205, A0A074JJ79)
  (2R)-3-phosphoglycerate + ATP = (2R)-3-phospho-glyceroyl phosphate + ADP [RHEA:14801]
Step 3 of 5: phosphoglycerate mutase (2,3-diphosphoglycerate-dependent) (EC 5.4.2.11); phosphoglycerate mutase (2,3-diphosphoglycerate-independent) (EC 5.4.2.12). Genes: gpmI (TP2_05465, A0A074J9T1)
  (2R)-2-phosphoglycerate = (2R)-3-phosphoglycerate [RHEA:15901]
Step 4 of 5: phosphopyruvate hydratase (EC 4.2.1.11). Genes: eno (TP2_02265, A0A074JL91)
  (2R)-2-phosphoglycerate = phosphoenolpyruvate + H2O [RHEA:10164]
Step 5 of 5: pyruvate kinase (EC 2.7.1.40). Genes: TP2_08585 (A0A074J658)
  pyruvate + ATP = phosphoenolpyruvate + ADP + H(+) [RHEA:18157]

Not placed at a step:
Other members. Genes: TP2_03195 (A0A074K4Q7)

Pathway: glycolysis (carbohydrate degradation) in Thioclava pacifica DSM 10166.
